Organism: Pseudonocardia oroxyli. Proteins placed by automatic annotation (unreviewed entries).

Sub-pathway: 5-aminolevulinate from L-glutamyl-tRNA(Glu)
Step 1 of 2: glutamyl-tRNA reductase (EC 1.2.1.70). Genes: hemA (SAMN05216377_102157, A0A1G7FZB7)
  (S)-4-amino-5-oxopentanoate + tRNA(Glu) + NADP(+) = L-glutamyl-tRNA(Glu) + NADPH + H(+) [RHEA:12344]
Step 2 of 2: glutamate-1-semialdehyde 2,1-aminomutase (EC 5.4.3.8). Genes: hemL (SAMN05216377_102164, A0A1G7G008)
  (S)-4-amino-5-oxopentanoate = 5-aminolevulinate [RHEA:14265]

Sub-pathway: coproporphyrinogen-III from 5-aminolevulinate
Step 1 of 4: porphobilinogen synthase (EC 4.2.1.24). Genes: SAMN05216377_102161 (A0A1G7G007)
  2 5-aminolevulinate = porphobilinogen + 2 H2O + H(+) [RHEA:24064]
Step 4 of 4: uroporphyrinogen decarboxylase (EC 4.1.1.37). Genes: hemE (SAMN05216377_101323, A0A1G7EBA7)
  uroporphyrinogen III + 4 H(+) = coproporphyrinogen III + 4 CO2 [RHEA:19865]

Pathway: protoporphyrin-IX biosynthesis (porphyrin-containing compound metabolism) in Pseudonocardia oroxyli.
